DNA replication in Flavobacterium fluvii

Class: Genetic information processing. Proteins placed by automatic annotation (unreviewed entries).

Member: ribonucleoside-diphosphate reductase (EC 1.17.4.1). Genes: SAMN05443549_101890 (A0A1M5FR97)
  a 2'-deoxyribonucleoside 5'-diphosphate + [thioredoxin]-disulfide + H2O = a ribonucleoside 5'-diphosphate + [thioredoxin]-dithiol [RHEA:23252]
Other members. Genes: SAMN05443549_101889 (A0A1M5FR47)
